L-lysine biosynthesis via DAP pathway in Ananas comosus

Class: Amino-acid biosynthesis. Proteins placed by automatic annotation (unreviewed entries).

Sub-pathway: (S)-tetrahydrodipicolinate from L-aspartate
Step 1 of 4: aspartate kinase (EC 2.7.2.4). Genes: LOC109717034 (A0A6P5FXP2), LOC109723452 (A0A6P5GHI3)
  L-aspartate + ATP = 4-phospho-L-aspartate + ADP [RHEA:23776]
Step 1 of 4: aspartate kinase (EC 2.7.2.4); homoserine dehydrogenase (EC 1.1.1.3). Genes: LOC109720470 (A0A6P5G4D8)
  L-aspartate + ATP = 4-phospho-L-aspartate + ADP [RHEA:23776]
  L-homoserine + NAD(+) = L-aspartate 4-semialdehyde + NADH + H(+) [RHEA:15757]
  L-homoserine + NADP(+) = L-aspartate 4-semialdehyde + NADPH + H(+) [RHEA:15761]
Step 2 of 4: aspartate-semialdehyde dehydrogenase (EC 1.2.1.11). Genes: LOC109715281 (A0A6P5FHL1)
  L-aspartate 4-semialdehyde + phosphate + NADP(+) = 4-phospho-L-aspartate + NADPH + H(+) [RHEA:24284]
Step 3 of 4: 4-hydroxy-tetrahydrodipicolinate synthase (EC 4.3.3.7). Genes: LOC109726698 (A0A6P5H2E7)
  L-aspartate 4-semialdehyde + pyruvate = (2S,4S)-4-hydroxy-2,3,4,5-tetrahydrodipicolinate + H2O + H(+) [RHEA:34171]

Sub-pathway: DL-2,6-diaminopimelate from LL-2,6-diaminopimelate
Step 1 of 1: diaminopimelate epimerase (EC 5.1.1.7). Genes: LOC109718795 (A0A6P5FXN6)
  (2S,6S)-2,6-diaminopimelate = meso-2,6-diaminopimelate [RHEA:15393]

Not placed at a step:
Other members. Genes: LOC109723452 (A0A6P5GHZ2)
